Methane metabolism - Paraburkholderia bonniea
KEGG pathway pbon00680
Organism: Paraburkholderia bonniea (Prokaryotes > Bacteria > Betaproteobacteria > Paraburkholderia)
Genes are placed on KEGG's reference pathway by orthology. The organism may not use every step.
Class: Metabolism > Energy metabolism

Methane is metabolized principally by methanotrophs and methanogens in the global carbon cycle. Methanotrophs consume methane as the only source of carbon, while methanogens produce methane as a metabolic byproduct. Methylotrophs, which are microorganisms that can obtain energy for growth by oxidizing one-carbon compounds, such as methanol and methane, are situated between methanotrophs and methanogens. Methanogens can obtain energy for growth by converting a limited number of substrates to methane under anaerobic conditions. Three types of methanogenic pathways are known: CO2 to methane, methanol to methane, and acetate to methane. Methanogens use 2-mercaptoethanesulfonate (CoM; coenzyme M) as the terminal methyl carrier in methanogenesis and have four enzymes for CoM biosynthesis. Coenzyme B-Coenzyme M heterodisulfide reductase (Hdr), requiring for the final reaction steps of methanogenic pathway, is divided into two types: cytoplasmic HdrABC in most methanogens and membrane-bound HdrED in Methanosarcina species. In methanotrophs and methyltrophs methane is oxidized to form formaldehyde, which is at the diverging point for further oxidation to CO2 for energy source and assimilation for biosynthesis. There are three pathways that convert formaldehyde to C2 or C3 compounds: serine pathway, ribulose monophosphate pathway, and xylulose monophosphate pathway. The first two pathways are found in prokaryotes and the third is found in yeast. As a special case of methylotrophs, various amines can be used as carbon sources in trimethylamine metabolism.

Serine biosynthesis, glycerate-3P => serine (module M00020, complete in this genome)
1) 3-Phospho-D-glycerate => 3-Phosphonooxypyruvate. 3-Phospho-D-glycerate + NAD+ <=> 3-Phosphonooxypyruvate + NADH + H+ (R01513, EC 1.1.1.95). Catalysed by D-3-phosphoglycerate dehydrogenase / 2-oxoglutarate reductase: QS306_13315.
2) 3-Phosphonooxypyruvate => O-Phospho-L-serine. O-Phospho-L-serine + 2-Oxoglutarate <=> 3-Phosphonooxypyruvate + L-Glutamate (R04173, EC 2.6.1.52). Catalysed by phosphoserine aminotransferase: serC (QS306_04880).
3) O-Phospho-L-serine => L-Serine. O-Phospho-L-serine + H2O <=> L-Serine + Orthophosphate (R00582, EC 3.1.3.3). Catalysed by phosphoserine phosphatase: serB (QS306_07575).

Formaldehyde assimilation, xylulose monophosphate pathway (module M00344, partly present)
1) Formaldehyde => Glycerone. Reaction R01440. No gene is listed for this step.
2) Glycerone => Glycerone phosphate. Reaction R01011. No gene is listed for this step.
3) Glycerone phosphate <=> D-Fructose 1,6-bisphosphate. D-Fructose 1,6-bisphosphate <=> Glycerone phosphate + D-Glyceraldehyde 3-phosphate (R01068, EC 4.1.2.13). Catalysed by fructose-bisphosphate aldolase, class II: fba (QS306_11495).
4) D-Fructose 1,6-bisphosphate => D-Fructose 6-phosphate. D-Fructose 1,6-bisphosphate + H2O <=> D-Fructose 6-phosphate + Orthophosphate (R00762, EC 3.1.3.11). Catalysed by fructose-1,6-bisphosphatase I: QS306_04710.

Further reactions
  Glycine => L-Serine. 5,10-Methylenetetrahydrofolate + Glycine + H2O <=> Tetrahydrofolate + L-Serine (R00945, EC 2.1.2.1). Catalysed by glycine hydroxymethyltransferase: glyA (QS306_04035).
  2-Phospho-D-glycerate <=> Phosphoenolpyruvate. 2-Phospho-D-glycerate <=> Phosphoenolpyruvate + H2O (R00658, EC 4.2.1.11). Catalysed by enolase 1/2/3: eno (QS306_05980).
  Phosphoenolpyruvate => Oxaloacetate. Orthophosphate + Oxaloacetate <=> H2O + Phosphoenolpyruvate + CO2 (R00345, EC 4.1.1.31). Catalysed by phosphoenolpyruvate carboxylase: ppc (QS306_05180).
  Oxaloacetate => (S)-Malate. (S)-Malate + NAD+ <=> Oxaloacetate + NADH + H+ (R00342, EC 1.1.1.37). Catalysed by malate dehydrogenase: QS306_16885.
  Acetyl phosphate <=> Acetyl-CoA. Acetyl-CoA + Orthophosphate <=> CoA + Acetyl phosphate (R00230, EC 2.3.1.8). Catalysed by phosphate acetyltransferase: pta (QS306_01820).
  Acetate <=> Acetyl-CoA. ATP + Acetate + CoA <=> AMP + Diphosphate + Acetyl-CoA (R00235, EC 6.2.1.1). Catalysed by acetyl-CoA synthetase: acs (QS306_05605).
  (2R)-3-Sulfolactate => 3-Sulfopyruvate. (2R)-3-Sulfolactate + NAD+ <=> 3-Sulfopyruvate + NADH + H+ (R07136, EC 1.1.1.37). Catalysed by malate dehydrogenase: QS306_16885.
  L-Serine => 5,10-Methylenetetrahydromethanopterin. L-Serine + 5,6,7,8-Tetrahydromethanopterin <=> 5,10-Methylenetetrahydromethanopterin + Glycine + H2O (R09099, EC 2.1.2.1). Catalysed by glycine hydroxymethyltransferase: glyA.
  2-Phospho-D-glycerate <=> 3-Phospho-D-glycerate (R01518, EC 5.4.2.11). Catalysed by 2,3-bisphosphoglycerate-dependent phosphoglycerate mutase: gpmA (QS306_12965); 2,3-bisphosphoglycerate-dependent phosphoglycerate mutase: QS306_12080.
  Formate => CO2. Formate + NAD+ <=> H+ + CO2 + NADH (R00519, EC 1.17.1.9). Catalysed by formate dehydrogenase major subunit: fdhF (QS306_04805), fdnG (QS306_14430); formate dehydrogenase iron-sulfur subunit: QS306_04810, fdxH (QS306_14435); formate dehydrogenase subunit delta: QS306_04800; formate dehydrogenase subunit gamma: QS306_04815, QS306_14440.
  Pyruvate => Phosphoenolpyruvate. ATP + Pyruvate + H2O <=> AMP + Phosphoenolpyruvate + Orthophosphate (R00199, EC 2.7.9.2). Catalysed by pyruvate, water dikinase: ppsA (QS306_08615).
  Formaldehyde => Formate. Formaldehyde + NAD+ + H2O <=> Formate + NADH + H+ (R00604, EC 1.2.1.46). Catalysed by glutathione-independent formaldehyde dehydrogenase: fdhA (QS306_15705).
  S-(Hydroxymethyl)glutathione => S-Formylglutathione. S-(Hydroxymethyl)glutathione + NAD+ <=> S-Formylglutathione + NADH + H+ (R06983, EC 1.1.1.284). Catalysed by S-(hydroxymethyl)glutathione dehydrogenase / alcohol dehydrogenase: QS306_11415.
  S-Formylglutathione => Formate. S-Formylglutathione + H2O <=> Formate + Glutathione (R00527, EC 3.1.2.12). Catalysed by S-formylglutathione hydrolase: fghA (QS306_11410).

Modules complete in this genome
  Serine biosynthesis, glycerate-3P => serine (M00020)
